Pentose and glucuronate interconversion in Aurantiacibacter spongiae

Class: Carbohydrate metabolism. Proteins placed by automatic annotation (unreviewed entries).

Member: glucuronate isomerase (EC 5.3.1.12). Genes: uxaC (EG799_04905, A0A3N5CPS9)
  D-glucuronate = D-fructuronate [RHEA:13049]
  aldehydo-D-galacturonate = keto-D-tagaturonate [RHEA:27702]
